Tetrahydrofolate interconversion in Allobosea lupini

Class: One-carbon metabolism. Proteins placed by automatic annotation (unreviewed entries).

Member: glycine hydroxymethyltransferase (EC 2.1.2.1); D-alanine 2-hydroxymethyltransferase (EC 2.1.2.7). Genes: glyA (SAMN04515666_101903, A0A1H7I908)
  (6R)-5,10-methylene-5,6,7,8-tetrahydrofolate + glycine + H2O = (6S)-5,6,7,8-tetrahydrofolate + L-serine [RHEA:15481]
  (6R)-5,10-methylene-5,6,7,8-tetrahydrofolate + D-alanine + H2O = 2-methylserine + (6S)-5,6,7,8-tetrahydrofolate [RHEA:10064]
Member: methylenetetrahydrofolate reductase (NADH) (EC 1.5.1.54); methylenetetrahydrofolate reductase [NAD(P)H] (EC 1.5.1.20). Genes: SAMN04515666_10948 (A0A1H7WXC9)
  (6S)-5-methyl-5,6,7,8-tetrahydrofolate + NAD(+) = (6R)-5,10-methylene-5,6,7,8-tetrahydrofolate + NADH + H(+) [RHEA:19821]
Member: formate--tetrahydrofolate ligase (EC 6.3.4.3). Genes: fhs (SAMN04515666_107204, A0A1H7VR40)
  (6S)-5,6,7,8-tetrahydrofolate + formate + ATP = (6R)-10-formyltetrahydrofolate + ADP + phosphate [RHEA:20221]
Member: methylenetetrahydrofolate dehydrogenase (NADP(+)) (EC 1.5.1.5); methenyltetrahydrofolate cyclohydrolase (EC 3.5.4.9). Genes: folD (SAMN04515666_105220, A0A1H7SWB7), folD (SAMN04515666_10763, A0A1H7VEB7)
  (6R)-5,10-methylene-5,6,7,8-tetrahydrofolate + NADP(+) = (6R)-5,10-methenyltetrahydrofolate + NADPH [RHEA:22812]
  (6R)-5,10-methenyltetrahydrofolate + H2O = (6R)-10-formyltetrahydrofolate + H(+) [RHEA:23700]
